# D-Amino acid metabolism - Providencia manganoxydans
KEGG pathway pmag00470
Organism: Providencia manganoxydans (Prokaryotes > Bacteria > Enterobacteria > Providencia)
Genes are placed on KEGG's reference pathway by orthology. The organism may not use every step.
Only part of this genome's gene assignments is listed here.
Class: Metabolism > Metabolism of other amino acids

Reactions
L-Arginine <=> D-Arginine (R00567, EC 5.1.1.10). Catalysed by amino-acid racemase: JI723_10590.
L-Alanine <=> D-Alanine (R00401, EC 5.1.1.1). Catalysed by alanine racemase: alr (JI723_02920), alr (JI723_09585).
L-Glutamine <=> D-Glutamine (R00579, EC 5.1.1.10). Catalysed by amino-acid racemase: JI723_10590.
D-Glutamine => D-Glutamate. D-Glutamine + H2O <=> D-Glutamate + Ammonia (R01579, EC 3.5.1.2). Catalysed by glutaminase: glsB (JI723_04570).
D-Glutamate => UDP-N-acetylmuramoyl-L-alanyl-D-glutamate. ATP + UDP-N-acetylmuramoyl-L-alanine + D-Glutamate <=> ADP + Orthophosphate + UDP-N-acetylmuramoyl-L-alanyl-D-glutamate (R02783, EC 6.3.2.9). Catalysed by UDP-N-acetylmuramoylalanine--D-glutamate ligase: murD (JI723_06310).
L-Glutamate <=> D-Glutamate (R00260, EC 5.1.1.3). Catalysed by glutamate racemase: murI (JI723_19130).
L-Serine <=> D-Serine (R00589, EC 5.1.1.10). Catalysed by amino-acid racemase: JI723_10590.
L-Ornithine <=> D-Ornithine (R00672, EC 5.1.1.10). Catalysed by amino-acid racemase: JI723_10590.
L-Cysteine <=> D-Cysteine (R00903, EC 5.1.1.10). Catalysed by amino-acid racemase: JI723_10590.
LL-2,6-Diaminoheptanedioate <=> meso-2,6-Diaminoheptanedioate (R02735, EC 5.1.1.7). Catalysed by diaminopimelate epimerase: dapF (JI723_18610).
L-Lysine <=> D-Lysine (R00460, EC 5.1.1.10). Catalysed by amino-acid racemase: JI723_10590.
